phaeogem Pleurocladia lacustris: L-asparagine degradation III (mammalian)
Organism: Pleurocladia lacustris
3 reactions and 7 genes.

- N4-(β-N-acetyl-D-glucosaminyl)-L-asparagine + H2O → H+ + N-acetyl-β-glucosaminylamine + L-aspartate in the cytosol. N4-(beta-N-Acetyl-D-glucosaminyl)-L-asparagine amidohydrolase, encoded by (P_lacustris_contig229_6819_1) or (P_lacustris_contig12_1484_1).
- L-aspartate + 2-oxoglutarate ⇌ oxaloacetate + L-glutamate in the cytosol. L-Aspartate:2-oxoglutarate aminotransferase, encoded by (P_lacustris_contig558_12013_1) or (P_lacustris_contig15_3366_1) or (P_lacustris_contig552_11955_1) or (P_lacustris_contig414_10207_1).
- L-asparagine + H2O → L-aspartate + ammonium in the cytosol. L-Asparagine amidohydrolase, encoded by P_lacustris_contig342_9174_1.